(R)-pantothenate biosynthesis in Lutibacter maritimus

Class: Cofactor biosynthesis. Proteins placed by automatic annotation (unreviewed entries).

Sub-pathway: (R)-pantoate from 3-methyl-2-oxobutanoate
Step 1 of 2: 3-methyl-2-oxobutanoate hydroxymethyltransferase (EC 2.1.2.11). Genes: panB (SAMN04488006_0941, A0A1I6PE97)
  (6R)-5,10-methylene-5,6,7,8-tetrahydrofolate + 3-methyl-2-oxobutanoate + H2O = 2-dehydropantoate + (6S)-5,6,7,8-tetrahydrofolate [RHEA:11824]
Step 2 of 2: 2-dehydropantoate 2-reductase (EC 1.1.1.169). Genes: SAMN04488006_2484 (A0A1I6RIF6)
  (R)-pantoate + NADP(+) = 2-dehydropantoate + NADPH + H(+) [RHEA:16233]

Sub-pathway: beta-alanine from L-aspartate
Step 1 of 1: aspartate 1-decarboxylase (EC 4.1.1.11). Genes: panD (SAMN04488006_1036, A0A1I6PHT4)
  L-aspartate + H(+) = beta-alanine + CO2 [RHEA:19497]

Sub-pathway: (R)-pantothenate from (R)-pantoate and beta-alanine
Step 1 of 1: pantoate--beta-alanine ligase (AMP-forming) (EC 6.3.2.1). Genes: panC (SAMN04488006_1037, A0A1I6PHG6)
  (R)-pantoate + beta-alanine + ATP = (R)-pantothenate + AMP + diphosphate + H(+) [RHEA:10912]
